Purine biosynthesis in Oceanobacillus iheyensis HTE831

Genome GCF_000011245.1 (Bacilli); 17 of 20 orthologous groups present.

- PurF, Glutamine phosphoribosylpyrophosphate amidotransferase (COG0034; EC 2.4.2.14): OB_RS04030 (WP_011065154.1, 468 aa)
- PurD, Phosphoribosylamine-glycine ligase (COG0151; EC 6.3.4.13): OB_RS04050 (WP_011065158.1, 423 aa)
- PurN, Folate-dependent phosphoribosylglycinamide formyltransferase (COG0299; EC 2.1.2.2): OB_RS04040 (WP_011065156.1, 189 aa)
- PurU, Formyltetrahydrofolate hydrolase (COG0788; EC 3.5.1.10): OB_RS13775 (WP_011067087.1, 300 aa)
- PurL1, Phosphoribosylformylglycinamidine (FGAM) synthase, synthetase domain (COG0046; EC 6.3.5.3): OB_RS04025 (WP_011065153.1, 742 aa)
- PurL2, Phosphoribosylformylglycinamidine (FGAM) synthase, glutamine amidotransferase domain (COG0047; EC 6.3.5.3): OB_RS04020 (WP_011065152.1, 228 aa)
- PurS, Phosphoribosylformylglycinamidine (FGAM) synthase, PurS subunit (COG1828; EC 6.3.5.3): OB_RS04015 (WP_011065151.1, 81 aa)
- PurM, Phosphoribosylaminoimidazole (AIR) synthetase (COG0150; EC 6.3.3.1): OB_RS04035 (WP_011065155.1, 339 aa)
- PurK, Phosphoribosylaminoimidazole carboxylase (NCAIR synthetase) (COG0026; EC 6.3.4.18): OB_RS04000 (WP_011065148.1, 377 aa)
- PurE, Phosphoribosylcarboxyaminoimidazole (NCAIR) mutase (COG0041; EC 5.4.99.18): OB_RS03995 (WP_011065147.1, 163 aa)
- PurC, Phosphoribosylaminoimidazole-succinocarboxamide (SAICAR) synthase (COG0152; EC 6.3.2.6): OB_RS04010 (WP_011065150.1, 237 aa)
- PurB, Adenylosuccinate lyase (COG0015; EC 4.3.2.2): OB_RS04005 (WP_011065149.1, 431 aa)
- PurH, Phosphoribosylaminoimidazolecarboxamide formyltransferase (AICAR transformylase) (COG0138; EC 2.1.2.3): OB_RS04045 (WP_011065157.1, 510 aa)
- PurA, Adenylosuccinate synthase (COG0104; EC 6.3.4.4): OB_RS17590 (WP_011067851.1, 429 aa)
- GuaB, IMP dehydrogenase/GMP reductase (COG0516; EC 1.1.1.205): OB_RS00055 (WP_011064412.1, 489 aa), OB_RS06860 (WP_173338131.1, 328 aa)
- GuaA1, GMP synthase, glutamine amidotransferase domain (COG0518; EC 6.3.5.2): OB_RS03890 (WP_011065124.1, 511 aa)
- GuaA2, GMP synthase, PP-ATPase domain/subunit (COG0519; EC 6.3.5.2): OB_RS03890 (WP_011065124.1, 511 aa)
Not found in this genome: PurT (COG0027), PurP (COG1759), PurO (COG3363)
